One subsystem of EMBL GEMs Ferrimicrobium acidiphilum DSM 19497, a genome-scale metabolic model of Ferrimicrobium acidiphilum DSM 19497: 3 reactions and 1 gene.
The model file names no subsystems; reactions are grouped by the subsystem or pathway that their identifiers have in BiGG, VMH, KEGG or MetaCyc, so a group may be only a fragment of its pathway.

reaction | equation | compartment | EC | gene rule | PMID
Dihydroneopterin aldolase | Dihydroneopterin => Glycolaldehyde + 2 Amino 4 hydroxy 6 hydroxymethyl 7 8 dihydropteridine | cytosol | - | - | -
Dihydropteroate synthase | 4-Aminobenzoate + 2 Amino 4 hydroxy 6 hydroxymethyl 7 8 dihydropteridine => Dihydropteroate + H2O | cytosol | - | folP | -
PABB | Chorismate + Ammonium => 4-amino-4-deoxychorismate + H2O | cytosol | 2.6.1.85 | - | -

Subsystem: Folate biosynthesis